# RNA biosynthesis > transcriptional regulation > transcription factor (SAP)

Organism: Solanum tuberosum
Source: MapMan bin assignment (PLAZA 5.0)

Genes assigned to this bin (1):
- PGSC0003DMG400018834

Identifier: 15.5.46
Parent bin: RNA biosynthesis > transcriptional regulation
